A KEGG organism pathway
Organism: Thermococcus aggregans (Prokaryotes > Archaea > Methanobacteriota > Thermococcus)
Derived from the reference map by orthology, which does not show that the pathway is active here.
Only part of this genome's gene assignments is listed here.

Genes
- secY (NF865_01140): preprotein translocase subunit SecY [K03076]
- ftsY (NF865_00640): fused signal recognition particle receptor [K03110]

Name of this pathway: Bacterial secretion system - Thermococcus aggregans
KEGG pathway tagg03070
Class: Environmental Information Processing > Membrane transport

Gram-negative bacteria secrete a wide range of proteins whose functions include biogenesis of organelles, such as pilli and flagella, nutrient acquisition, virulence, and efflux of drugs and other toxins. Six distinct secretion systems have been shown to mediate protein export through the inner and outer membranes of Gram-negative bacteria. These pathways are highly conserved throughout the Gram-negative bacterial species. In Gram-positive bacteria, secreted proteins are commonly translocated across the single membrane by the Sec pathway or the two-arginine (Tat) pathway.
